# Riboflavin metabolism - Butyricimonas faecihominis
KEGG pathway bfh00740
Organism: Butyricimonas faecihominis (Prokaryotes > Bacteria > Bacteroidota > Butyricimonas)
Genes are placed on KEGG's reference pathway by orthology. The organism may not use every step.
Class: Metabolism > Metabolism of cofactors and vitamins

[Reactions]
GTP => 2,5-Diamino-6-(5-phospho-D-ribosylamino)pyrimidin-4(3H)-one. GTP + 4 H2O <=> Formate + 2,5-Diamino-6-(5-phospho-D-ribosylamino)pyrimidin-4(3H)-one + 2 Orthophosphate (R00425, EC 3.5.4.25). Catalysed by 3,4-dihydroxy 2-butanone 4-phosphate synthase / GTP cyclohydrolase II: F1611_19525.
2,5-Diamino-6-(5-phospho-D-ribosylamino)pyrimidin-4(3H)-one => 5-Amino-6-(5'-phosphoribosylamino)uracil. 2,5-Diamino-6-(5-phospho-D-ribosylamino)pyrimidin-4(3H)-one + H2O <=> 5-Amino-6-(5'-phosphoribosylamino)uracil + Ammonia (R03459, EC 3.5.4.26). Catalysed by diaminohydroxyphosphoribosylaminopyrimidine deaminase / 5-amino-6-(5-phosphoribosylamino)uracil reductase: ribD (F1611_19515).
5-Amino-6-(5'-phosphoribosylamino)uracil => 5-Amino-6-(5'-phospho-D-ribitylamino)uracil. 5-Amino-6-(5'-phospho-D-ribitylamino)uracil + NADP+ <=> 5-Amino-6-(5'-phosphoribosylamino)uracil + NADPH + H+ (R03458, EC 1.1.1.193). Catalysed by diaminohydroxyphosphoribosylaminopyrimidine deaminase / 5-amino-6-(5-phosphoribosylamino)uracil reductase: ribD.
D-Ribulose 5-phosphate => L-3,4-Dihydroxybutan-2-one 4-phosphate. D-Ribulose 5-phosphate <=> L-3,4-Dihydroxybutan-2-one 4-phosphate + Formate (R07281, EC 4.1.99.12). Catalysed by 3,4-dihydroxy 2-butanone 4-phosphate synthase / GTP cyclohydrolase II: F1611_19525.
5-Amino-6-(1-D-ribitylamino)uracil + L-3,4-Dihydroxybutan-2-one 4-phosphate => 6,7-Dimethyl-8-(D-ribityl)lumazine. 5-Amino-6-(1-D-ribitylamino)uracil + L-3,4-Dihydroxybutan-2-one 4-phosphate <=> 6,7-Dimethyl-8-(D-ribityl)lumazine + 2 H2O + Orthophosphate (R04457, EC 2.5.1.78). Catalysed by 6,7-dimethyl-8-ribityllumazine synthase: F1611_19530.
Riboflavin => FMN. ATP + Riboflavin <=> ADP + FMN (R00549, EC 2.7.1.26). Catalysed by riboflavin kinase / FMN adenylyltransferase: F1611_14675.
FMN => FAD. ATP + FMN <=> Diphosphate + FAD (R00161, EC 2.7.7.2). Catalysed by riboflavin kinase / FMN adenylyltransferase: F1611_14675.
Prenol => Dimethylallyl phosphate. Prenol + ATP <=> Dimethylallyl phosphate + ADP (R12897, EC 2.7.1.-). Catalysed by hydroxyethylthiazole kinase: thiM (F1611_06420).
